Secondary bile acid biosynthesis - Muribaculum gordoncarteri
KEGG pathway mgod00121
Organism: Muribaculum gordoncarteri (Prokaryotes > Bacteria > Bacteroidota > Muribaculum)
Projected from a reference pathway through KEGG orthologs, so not all of it need apply to this organism.
Class: Metabolism > Lipid metabolism

Genes:
  E7746_00535: glucose 1-dehydrogenase [K00076; EC 1.1.1.159]
  E7746_00540: SDR family oxidoreductase [K00076; EC 1.1.1.159]
